Tricarboxylic acid cycle in Cellvibrio mixtus

Class: Carbohydrate metabolism. Proteins placed by automatic annotation (unreviewed entries).

Sub-pathway: isocitrate from oxaloacetate
Step 1 of 2: citrate synthase (unknown stereospecificity) (EC 2.3.3.16); citrate (Si)-synthase (EC 2.3.3.1). Genes: CBP51_17065 (A0A266Q4W4)
  oxaloacetate + acetyl-CoA + H2O = citrate + CoA + H(+) [RHEA:16845]
Step 2 of 2: aconitate hydratase (EC 4.2.1.3); 2-methylisocitrate dehydratase (EC 4.2.1.99). Genes: CBP51_18140 (A0A266Q5F1)
  citrate = D-threo-isocitrate [RHEA:10336]
  (2S,3R)-3-hydroxybutane-1,2,3-tricarboxylate = 2-methyl-cis-aconitate + H2O [RHEA:17941]

Sub-pathway: succinate from succinyl-CoA (ligase route)
Step 1 of 1: succinate--CoA ligase (ADP-forming) (EC 6.2.1.5); succinate--CoA ligase (GDP-forming) (EC 6.2.1.4). Genes: sucC (CBP51_17105, A0A266Q4W3), sucD (CBP51_17110, A0A266Q674)
  succinate + ATP + CoA = succinyl-CoA + ADP + phosphate [RHEA:17661]
  GTP + succinate + CoA = succinyl-CoA + GDP + phosphate [RHEA:22120]

Sub-pathway: fumarate from succinate (eukaryal route)
Step 1 of 1: succinate dehydrogenase (EC 1.3.5.1). Genes: CBP51_17080 (A0A266Q4U9)
  a quinone + succinate = fumarate + a quinol [RHEA:40523]

Sub-pathway: (S)-malate from fumarate
Step 1 of 1: fumarate hydratase (EC 4.2.1.2). Genes: aspA (CBP51_17180, A0A266Q4W9)
  (S)-malate = fumarate + H2O [RHEA:12460]

Not placed at a step:
Other members. Genes: CBP51_17075 (A0A266Q4R7)
